Coenzyme A biosynthesis in Fictibacillus aquaticus

Class: Cofactor biosynthesis. Proteins placed by automatic annotation (unreviewed entries).

Sub-pathway: CoA from (R)-pantothenate
Step 1 of 5: pantothenate kinase (EC 2.7.1.33). Genes: coaX (CGZ90_14430, A0A235F7G8)
  (R)-pantothenate + ATP = (R)-4'-phosphopantothenate + ADP + H(+) [RHEA:16373]
Step 3 of 5: phosphopantothenoylcysteine decarboxylase (EC 4.1.1.36); phosphopantothenate--cysteine ligase (CTP) (EC 6.3.2.5). Genes: coaBC (CGZ90_03120, A0A235FDC3)
  N-[(R)-4-phosphopantothenoyl]-L-cysteine + H(+) = (R)-4'-phosphopantetheine + CO2 [RHEA:16793]
  (R)-4'-phosphopantothenate + L-cysteine + CTP = N-[(R)-4-phosphopantothenoyl]-L-cysteine + CMP + diphosphate + H(+) [RHEA:19397]
Step 4 of 5: pantetheine-phosphate adenylyltransferase (EC 2.7.7.3). Genes: coaD (CGZ90_03430, A0A235FCC3)
  (R)-4'-phosphopantetheine + ATP + H(+) = 3'-dephospho-CoA + diphosphate [RHEA:19801]
Step 5 of 5: dephospho-CoA kinase (EC 2.7.1.24). Genes: coaE (CGZ90_09815, A0A235FA44)
  3'-dephospho-CoA + ATP = ADP + CoA + H(+) [RHEA:18245]
